L-arabinan degradation in Phlebiopsis gigantea 11061_1 CR5-6

Class: Glycan metabolism. Proteins placed by automatic annotation (unreviewed entries).

Other members. Genes: PHLGIDRAFT_89793 (A0A0C3NQA7), PHLGIDRAFT_32438 (A0A0C3PAF1), PHLGIDRAFT_91823 (A0A0C3RW11), PHLGIDRAFT_112485 (A0A0C3S2U6)
